Organism: Glomus cerebriforme. Proteins placed by automatic annotation (unreviewed entries).

Member: gluconokinase (EC 2.7.1.12). Genes: C1645_708538 (A0A397TBZ3)
  D-gluconate + ATP = 6-phospho-D-gluconate + ADP + H(+) [RHEA:19433]

Pathway: D-gluconate degradation (carbohydrate acid metabolism) in Glomus cerebriforme.
